# Lysine degradation - Cycloclasticus zancles
KEGG pathway cza00310
Organism: Cycloclasticus zancles (Prokaryotes > Bacteria > other Gammaproteobacteria > Cycloclasticus)
Projected from a reference pathway through KEGG orthologs, so not all of it need apply to this organism.
Class: Metabolism > Amino acid metabolism

Reactions
- 5-Oxopentanoate <=> Glutarate. 5-Oxopentanoate + NAD+ + H2O <=> Glutarate + NADH + H+ (R02401, EC 1.2.1.20). Catalysed by succinate-semialdehyde dehydrogenase / glutarate-semialdehyde dehydrogenase: CYCME_1204, gabD (CYCME_1929).
- Acetoacetyl-CoA => Acetyl-CoA. 2 Acetyl-CoA <=> CoA + Acetoacetyl-CoA (R00238, EC 2.3.1.9). Catalysed by acetyl-CoA C-acetyltransferase: CYCME_1195, CYCME_2228.
- [Dihydrolipoyllysine-residue succinyltransferase] S-glutaryldihydrolipoyllysine => Glutaryl-CoA. Glutaryl-CoA + Enzyme N6-(dihydrolipoyl)lysine <=> CoA + [Dihydrolipoyllysine-residue succinyltransferase] S-glutaryldihydrolipoyllysine (R02571, EC 2.3.1.61). Catalysed by 2-oxoglutarate dehydrogenase E2 component (dihydrolipoamide succinyltransferase): sucB (CYCME_1045).
- Enzyme N6-(dihydrolipoyl)lysine => Enzyme N6-(lipoyl)lysine. Enzyme N6-(dihydrolipoyl)lysine + NAD+ <=> Enzyme N6-(lipoyl)lysine + NADH + H+ (R07618, EC 1.8.1.4). Catalysed by dihydrolipoyl dehydrogenase: lpdA (CYCME_1044), CYCME_0534.
- L-Lysine => N6-(L-1,3-Dicarboxypropyl)-L-lysine. N6-(L-1,3-Dicarboxypropyl)-L-lysine + NAD+ + H2O <=> L-Lysine + 2-Oxoglutarate + NADH + H+ (R00715, EC 1.5.1.7). Catalysed by saccharopine dehydrogenase (NAD+, L-lysine forming): CYCME_0978.
- D-Lysine <=> 6-Amino-2-oxohexanoate. D-Lysine + 2-Oxo acid <=> 6-Amino-2-oxohexanoate + D-Amino acid (R02851, EC 2.6.1.21). Catalysed by D-alanine transaminase: ala (CYCME_0703).
